Organism: Cotesia congregata. Proteins placed by automatic annotation (unreviewed entries).

Sub-pathway: kynurenate from L-kynurenine
Step 1 of 2: cysteine-S-conjugate beta-lyase (EC 4.4.1.13). Genes: HICCMSTLAB_LOCUS7649 (A0A8J2HE45)
  an S-substituted L-cysteine + H2O = a thiol + pyruvate + NH4(+) [RHEA:18121]

Pathway: L-kynurenine degradation (amino-acid degradation) in Cotesia congregata.
